Ubiquinone biosynthesis in Tetracentron sinense

Class: Cofactor biosynthesis. Proteins placed by automatic annotation (unreviewed entries).

Member: 3-demethylubiquinol 3-O-methyltransferase (EC 2.1.1.64); polyprenyldihydroxybenzoate methyltransferase (EC 2.1.1.114). Genes: COQ3 (HHK36_001653, A0A835A341)
  a 3-demethylubiquinol + S-adenosyl-L-methionine = a ubiquinol + S-adenosyl-L-homocysteine + H(+) [RHEA:44380]
  a 3-demethylubiquinone + S-adenosyl-L-methionine = a ubiquinone + S-adenosyl-L-homocysteine [RHEA:81215]
  a 3,4-dihydroxy-5-(all-trans-polyprenyl)benzoate + S-adenosyl-L-methionine = a 4-hydroxy-3-methoxy-5-(all-trans-polyprenyl)benzoate + S-adenosyl-L-homocysteine + H(+) [RHEA:44452]
Member: 4-hydroxy-3-methoxy-5-polyprenylbenzoate decarboxylase (EC 4.1.1.130). Genes: HHK36_024795 (A0A834YNR0)
  a 4-hydroxy-3-methoxy-5-(all-trans-polyprenyl)benzoate + H(+) = a 2-methoxy-6-(all-trans-polyprenyl)phenol + CO2 [RHEA:81179]
Other members. Genes: HHK36_025387 (A0A834YHE7), HHK36_021896 (A0A834YT06)
